# Enzyme classification > EC_3 hydrolases > EC_3.2 glycosylase

Organism: Micromonas commoda
Source: MapMan bin assignment (PLAZA 5.0)

Genes assigned to this bin (6):
MCO03G084, MCO03G120, MCO05G533, MCO07G562, MCO08G084, MCO11G392

Identifier: 50.3.2
Parent bin: Enzyme classification > EC_3 hydrolases
